RNA degradation - Paenibacillus kyungheensis
KEGG pathway pka03018
Organism: Paenibacillus kyungheensis (Prokaryotes > Bacteria > Bacilli > Paenibacillus)
The steps and any description are KEGG's general ones. This genome's genes are matched to them by orthology.
Only part of this genome's gene assignments is listed here.
Class: Genetic Information Processing > Folding, sorting and degradation

[Genes]
- pfkA (PQ456_07750): 6-phosphofructokinase [K00850; EC 2.7.1.11]
- ppk1 (PQ456_03620): polyphosphate kinase 1 [K00937; EC 2.7.4.1]
- pnp (PQ456_09010): polyribonucleotide nucleotidyltransferase [K00962; EC 2.7.7.8]
- eno (PQ456_00770): phosphopyruvate hydratase [K01689; EC 4.2.1.11]
- rho (PQ456_00495): transcription termination factor Rho [K03628]
- recQ (PQ456_06340): DNA helicase RecQ [K03654; EC 5.6.2.4]
- hfq (PQ456_13035): RNA chaperone Hfq [K03666]
- dnaK (PQ456_15705): molecular chaperone DnaK [K04043]
- groL (PQ456_05715): chaperonin GroEL [K04077; EC 5.6.1.7]
- PQ456_07785: DEAD/DEAH box helicase [K05592; EC 5.6.2.7]
- PQ456_20340: DEAD/DEAH box helicase [K05592; EC 5.6.2.7]
- PQ456_22025: DEAD/DEAH box helicase [K05592; EC 5.6.2.7]
- rnr (PQ456_00780): ribonuclease R [K12573; EC 3.1.13.1]
- rny (PQ456_09105): ribonucrease Y [K18682; EC 3.1.-.-]
